Organism: Trifolium pratense
Source: MapMan bin assignment (PLAZA 5.0)

Genes assigned to this bin (2):
- TPR.G19832
- TPR.G28752

MapMan bin: Cytoskeleton organisation > microfilament network > actin polymerisation > Arp2/3 actin polymerization initiation complex > component ArpC2
Identifier: 20.2.2.1.4
Parent bin: Cytoskeleton organisation > microfilament network > actin polymerisation > Arp2/3 actin polymerization initiation complex
